# Hck
Organism: Mus musculus (translated from human by orthology)
Identifier: P08103
Protein name: Tyrosine-protein kinase HCK

Regulation collected from pathway and interaction resources:
1. Chek1 (Serine/threonine-protein kinase Chk1) acts on Hck [PhosphoSite; PMID 10644735, 16464493, 16497976, 16946300, 17016520, 17360941, 18088087, 18691976, 19369195, 19534553, 19658100, 19664994, 19901323, 20068231, 20090780, 20097925, 20541700, 20736484, 21253578, 21376226, 21394647, 21403953, 21437283, 21447384, 21552520, 21609022, 22115753, 22366891, 22461510, 22617229, 22964225, 23186163, 23438512, 23716303, 23836654, 23882028, 23911959, 24667141, 24927040, 25814448, 27251275, 27595981, 28784162, 34132782, 9822689]
2. Hck (Tyrosine-protein kinase HCK) activates (majority of sources) or inhibits Hck [ELM, HINT, HPRD, HPRD-phos, Kinexus, NetPath, PhosphoSite, SIGNOR, SPIKE, dbPTM, iPTMnet, phosphoELM; PMID 9024658, 16216497, 23596204, 24531473, 25122770, 28874665, 29793032, 9778343, 10934191, 11976726, 16497976, 17016520, 19664994, 9407116, 10644735, 19144319, 11071635, 9020138, 9195918, 2503711, 8939963, 11896602, 17081983, 18088087, 19369195, 9822689]
3. Sla (Src-like-adapter) inhibits Hck [NCI-PID, Wang; PMID 10779329, 11074000, 16537894, 1696179, 18193084, 18799748, 2415973, 7477410, 7730365, 9425276, 9742401]
4. Bcr (Breakpoint cluster region protein) acts on Hck [BioGRID, HPRD, PhosphoPoint; PMID 10849448, 12592324, 12522270, 8955135, 9178913, 9407116]
5. Csk (Tyrosine-protein kinase CSK) inhibits Hck [HPRD, NCI-PID, PhosphoPoint, PhosphoSite, Wang, iPTMnet, phosphoELM; PMID 11976726, 10644735, 11489946, 14967142, 16537894]
6. Gnai2 (Guanine nucleotide-binding protein G(i) subunit alpha-2) activates Hck [NCI-PID, TCRcuration, Wang; PMID 11160627, 10753828, 11007482, 23109003, 9722546]
7. Gnai1 (Guanine nucleotide-binding protein G(i) subunit alpha-1) activates Hck [SIGNOR, TCRcuration; PMID 11007482, 10753828, 23109003, 9722546]
8. Gnai3 (Guanine nucleotide-binding protein G(i) subunit alpha-3) acts on Hck [TCRcuration; PMID 10753828, 11007482, 23109003, 9722546]
9. S1pr1 (Sphingosine 1-phosphate receptor 1) activates Hck [NCI-PID, Wang; PMID 11230698, 11709084, 11726541, 17349748]
10. Abl1 (Tyrosine-protein kinase ABL1) acts on Hck [DOMINO, HPRD, PhosphoPoint, SPIKE; PMID 10849448, 9407116]
11. Btk (Tyrosine-protein kinase BTK) acts on Hck [BioGRID, HINT, HPRD, PhosphoPoint, Wang; PMID 8058772, 32707033]
12. Ptk2b (Protein-tyrosine kinase 2-beta) activates Hck [NCI-PID, TCRcuration, Wang; PMID 23109003, 9148935]
13. Abl2 acts on Hck [HPRD, PhosphoPoint; PMID 12748290]
14. Gnas (Neuroendocrine secretory protein 55) activates Hck [SIGNOR; PMID 11007482]
15. Gnas (Protein ALEX) activates Hck [SIGNOR; PMID 11007482]
16. Gnas (Guanine nucleotide-binding protein G(s) subunit alpha isoforms short) activates Hck [SIGNOR; PMID 11007482]
17. Gnas (Guanine nucleotide-binding protein G(s) subunit alpha isoforms XLas) activates Hck [SIGNOR; PMID 11007482]
18. Myc (Myc proto-oncogene protein) inhibits Hck [SPIKE; PMID 17093053]
19. Ptpn13 activates Hck [NCI-PID, Wang; PMID 11983165]
20. Signalling regulators without a cited paper, each acts on Hck: Axl [PhosphoSite]; Matk [iPTMnet]
21. Signalling regulators without a cited paper, each activates Hck: Cripto, Efnb1, Ephb1, Ephb2, Gnb1, Gng2, Gpc1, Pdgfb, Pdgfd, Pdgfrb [Wang]; Ptprc [KEGG, Wang]; Ptprr [Cui2007, Wang]
22. Signalling regulators without a cited paper, each inhibits Hck: Gnao1, Gnaz, Rgs1 [Wang]
23. Rara (Retinoic acid receptor alpha) induces transcription of Hck [ExTRI, TRRUST, DoRothEA confidence D; PMID 21993313]
24. Spi1 (Transcription factor PU.1) induces transcription of Hck [ARACNe-GTEx, ExTRI, IntAct, PAZAR, TRRUST, DoRothEA confidence A; PMID 21993313]
25. Phosphorylation at Tyr50 by Hck [HPRD, KEA, PhosphoSite, SIGNOR; PMID 10934191]
26. Phosphorylation at Tyr207 by Hck [HPRD, KEA, PhosphoSite, phosphoELM; PMID 10644735]
27. Phosphorylation at Tyr409 by Hck [HPRD, KEA, PhosphoSite, SIGNOR, phosphoELM; PMID 11976726, 16497976, 17016520, 19664994, 9407116, 10644735, 10934191]; Csk [NCI-PID, PhosphoSite; PMID 11489946, 14967142, 16537894]; Chek1 [PhosphoSite]; Axl [PhosphoSite]
28. Phosphorylation at Tyr520 by Hck [HPRD, KEA, PhosphoSite, SIGNOR, phosphoELM; PMID 10644735, 11976726, 10934191]; Csk [HPRD, KEA, PhosphoSite, phosphoELM; PMID 10644735, 11976726]
29. Binding partners, no direction known: Chst15 [HPRD, NetPath, SPIKE; PMID 10749872]; Hsp90ab1 [HINT, IntAct; PMID 32707033, 22939624]; Map2k5 [Cui2007, Wang]; Map4k5 [SPIKE; PMID 20936779]; Pak2 [DOMINO, HPRD, Lit-BM-17, SPIKE; PMID 16374509]; Pdcd6ip [HINT, IntAct, Lit-BM-17; PMID 20670214, 22641034]; Sprr2a1 [Lit-BM-17, SPIKE; PMID 18155796]; Sprr2b [Lit-BM-17, SPIKE; PMID 18155796]; Sprr2d [Lit-BM-17, SPIKE; PMID 18155796]; Sprr2e [Lit-BM-17, SPIKE; PMID 18155796]; Sprr2f [Lit-BM-17, SPIKE; PMID 18155796]; Sprr2g [Lit-BM-17, SPIKE; PMID 18155796]; Sprr2h [Lit-BM-17, SPIKE; PMID 18155796]; Sprr2i [Lit-BM-17, SPIKE; PMID 18155796]; Sprr2k [Lit-BM-17, SPIKE; PMID 18155796]